# Nthl1
Organism: Mus musculus (translated from human by orthology)
Identifier: O35980
Protein name: Endonuclease III-like protein 1

Regulation collected from pathway and interaction resources:
Cdk1 (Cyclin-dependent kinase 1) activates Nthl1 [SIGNOR; PMID 27203178]
Creb1 (Cyclic AMP-responsive element-binding protein 1) activates Nthl1 [SPIKE; PMID 20864035]
Trim26 (Tripartite motif-containing protein 26) inhibits Nthl1 [SIGNOR; PMID 29610152]
Signalling regulators without a cited paper, each activates Nthl1: Tdg [Wang]
Ar (Androgen receptor) regulates transcription of Nthl1 [HTRIdb; PMID 20610535]
Brca1 (Breast cancer type 1 susceptibility protein homolog) induces transcription of Nthl1 [NTNU.Curated; PMID 20185827]
Myc (Myc proto-oncogene protein) induces transcription of Nthl1 [DoRothEA-A, HTRI, HTRIdb, RegNetwork, TRED, DoRothEA confidence A; PMID 12695333]
Pou2f1 induces transcription of Nthl1 [ExTRI, NTNU.Curated; PMID 20185827]
Transcription factors without a cited paper, each regulates transcription of Nthl1: Ets1 [ENCODE-proximal, JASPAR, RegNetwork, TRED, DoRothEA confidence C]
Binding partners, no direction known: Ercc5 [BioGRID, HINT, HPRD, SPIKE; PMID 15358233, 9927729, 16713569]